Organism: Chara braunii
Source: MapMan bin assignment (PLAZA 5.0)

Genes assigned to this bin (1):
- CBR_g31386

MapMan bin: Cellular respiration > oxidative phosphorylation > NADH dehydrogenase complex > non-core modules > alpha subcomplex > component NDUFA8
Identifier: 2.4.1.4.1.7
Parent bin: Cellular respiration > oxidative phosphorylation > NADH dehydrogenase complex > non-core modules > alpha subcomplex
